Organism: Populus alba x Populus glandulosa

Receptors in cell-cell communication lists:
1. Pag.A01G004220.1.v3.1: listed by PlantPhoneDB; from orthologs
2. Pag.A02G000357.2.v3.1: listed by PlantPhoneDB; from orthologs
3. Pag.A06G000940.1.v3.1: listed by PlantPhoneDB; from orthologs
4. Pag.A06G000940.2.v3.1: listed by PlantPhoneDB; from orthologs
5. Pag.A10G002240.2.v3.1: listed by PlantPhoneDB; from orthologs
6. Pag.A16G000343.16.v3.1: listed by PlantPhoneDB; from orthologs
7. Pag.A16G000343.9.v3.1: listed by PlantPhoneDB; from orthologs
8. Pag.B01G003967.1.v3.1: listed by PlantPhoneDB; from orthologs
9. Pag.B01G003967.2.v3.1: listed by PlantPhoneDB; from orthologs
10. Pag.B06G000837.1.v3.1: listed by PlantPhoneDB; from orthologs
11. Pag.B06G000837.2.v3.1: listed by PlantPhoneDB; from orthologs
12. Pag.B06G001927.1.v3.1: listed by PlantPhoneDB; from orthologs
13. Pag.B10G002183.2.v3.1: listed by PlantPhoneDB; from orthologs
14. Pag.B16G000350.8.v3.1: listed by PlantPhoneDB; from orthologs

Ligand: Pag.A14G000881.5.v3.1